Pentose phosphate pathway in Dechloromonas agitata is5
Subsystem of EMBL GEMs Dechloromonas agitata is5, a genome-scale metabolic model of Dechloromonas agitata is5. It holds 5 reactions and 4 genes.
The model file names no subsystems; reactions are grouped by the subsystem or pathway that their identifiers have in BiGG, VMH, KEGG or MetaCyc, so a group may be only a fragment of its pathway.

1. Sedoheptulose 1,7-bisphosphate D-glyceraldehyde-3-phosphate-lyase, EC 4.1.2.13
   Sedoheptulose 1,7-bisphosphate <-> Dihydroxyacetone phosphate + D-Erythrose 4-phosphate  (cytosol)
   Genes: WP_027456514.1

2. Transketolase, EC 2.2.1.1
   D-Erythrose 4-phosphate + D-Xylulose 5-phosphate <-> D-Fructose 6-phosphate + Glyceraldehyde 3-phosphate  (cytosol)
   Genes: WP_027456510.1

3. Transketolase, EC 2.2.1.1
   Alpha-D-Ribose 5-phosphate + D-Xylulose 5-phosphate <-> Glyceraldehyde 3-phosphate + Sedoheptulose 7-phosphate  (cytosol)
   Genes: WP_027456510.1

4. Ribose-5-phosphate isomerase, EC 5.3.1.6
   Alpha-D-Ribose 5-phosphate <-> D-Ribulose 5-phosphate  (cytosol)
   Genes: WP_027456490.1

5. Ribulose 5-phosphate 3-epimerase, EC 5.1.3.1
   D-Ribulose 5-phosphate <-> D-Xylulose 5-phosphate  (cytosol)
   Genes: WP_027457668.1